Regulon: Brast09G246800 targets
Species: Brachypodium stacei
Database: PlantRegMap
Method: promoter motif matches that lie in conserved elements or pass the FunTFBS conservation filter

Targets with a functional binding site (FunTFBS) (3):
Brast02G338500, Brast05G002000, Brast10G186200

Targets with a motif in a conserved element (30):
Brast01G053400, Brast01G070400, Brast01G315900, Brast02G058300, Brast02G136100, Brast02G149400, Brast02G268800, Brast02G370900, Brast02G386600, Brast03G019300, Brast03G200900, Brast04G033400, Brast04G079800, Brast04G162900, Brast05G091600, Brast05G197400, Brast06G069900, Brast06G082400, Brast06G140700, Brast07G022000, Brast07G142400, Brast08G108200, Brast08G126500, Brast09G008000, Brast09G165900,
Brast09G207700, Brast09G220500, Brast09G243700, Brast10G067800, Brast10G113100
